Fatty acid biosynthesis in Phellinidium pouzarii

Class: Lipid metabolism. Proteins placed by automatic annotation (unreviewed entries).

Member: very-long-chain (3R)-3-hydroxyacyl-CoA dehydratase (EC 4.2.1.134). Genes: EW145_g7312 (A0A4S4KL35)
  a very-long-chain (3R)-3-hydroxyacyl-CoA = a very-long-chain (2E)-enoyl-CoA + H2O [RHEA:45812]
Member: very-long-chain 3-oxoacyl-CoA reductase (EC 1.1.1.330). Genes: EW145_g7420 (A0A4S4KJC7)
  a very-long-chain (3R)-3-hydroxyacyl-CoA + NADP(+) = a very-long-chain 3-oxoacyl-CoA + NADPH + H(+) [RHEA:48680]
